MapMan bin: Photosynthesis > photophosphorylation > photosystem II > photosynthetic acclimation > non-photochemical quenching (NPQ) > qE/qZ-type quenching > regulatory protein (NPQ6)
Species: Oryza sativa Japonica Group
Database: MapMan bin assignment (MapMan store resource 541)
Identifier: 1.1.1.5.3.1.7
Parent bin: Photosynthesis > photophosphorylation > photosystem II > photosynthetic acclimation > non-photochemical quenching (NPQ) > qE/qZ-type quenching

Genes assigned to this bin (1):
- LOC4336230 (uncharacterized protein ycf20)
